Coenzyme A biosynthesis in Methylosinus sporium

Class: Cofactor biosynthesis. Proteins placed by automatic annotation (unreviewed entries).

Sub-pathway: CoA from (R)-pantothenate
Step 1 of 5: pantothenate kinase (EC 2.7.1.33). Genes: coaA (C5689_08015, A0A2U1SS58)
  (R)-pantothenate + ATP = (R)-4'-phosphopantothenate + ADP + H(+) [RHEA:16373]
Step 3 of 5: phosphopantothenoylcysteine decarboxylase (EC 4.1.1.36); phosphopantothenate--cysteine ligase (CTP) (EC 6.3.2.5). Genes: coaBC (C5689_15775, A0A2U1SMQ6)
  N-[(R)-4-phosphopantothenoyl]-L-cysteine + H(+) = (R)-4'-phosphopantetheine + CO2 [RHEA:16793]
  (R)-4'-phosphopantothenate + L-cysteine + CTP = N-[(R)-4-phosphopantothenoyl]-L-cysteine + CMP + diphosphate + H(+) [RHEA:19397]
Step 4 of 5: pantetheine-phosphate adenylyltransferase (EC 2.7.7.3). Genes: coaD (C5689_14015, A0A2U1SNM2)
  (R)-4'-phosphopantetheine + ATP + H(+) = 3'-dephospho-CoA + diphosphate [RHEA:19801]
Step 5 of 5: dephospho-CoA kinase (EC 2.7.1.24). Genes: coaE (C5689_01505, A0A2U1SW30)
  3'-dephospho-CoA + ATP = ADP + CoA + H(+) [RHEA:18245]
